N(7)-methylguanine-tRNA biosynthesis in Sphingomonas melonis

Class: tRNA modification. Proteins placed by automatic annotation (unreviewed entries).

Member: tRNA (guanine(46)-N(7))-methyltransferase (EC 2.1.1.33). Genes: trmB (HD841_003314, A0A7Y9K2X7)
  guanosine(46) in tRNA + S-adenosyl-L-methionine = N(7)-methylguanosine(46) in tRNA + S-adenosyl-L-homocysteine [RHEA:42708]
